MET activates PI3K/AKT signaling

Organism: Rattus norvegicus
Source: Reactome R-RNO-8851907

Inferred computationally, by protein orthology, from the curated human pathway; names of forms and residue numbers follow that pathway's proteins.

PMID: 10648629, 10871282

Parent pathway: Signaling by MET

Steps in order:

Step 1. Activated MET binds GAB1
Inputs: HGF:p-Y1234,Y1235,Y1349,Y1356-MET dimer [plasma membrane] + GAB1 [cytosol]
Outputs: HGF:p-4Y-MET dimer:GAB1 [plasma membrane]
Where:
  HGF:p-Y1234,Y1235,Y1349,Y1356-MET dimer = complex of 2 HGF dimer:p-Y1234,Y1235,Y1349,Y1356-MET
  HGF dimer:p-Y1234,Y1235,Y1349,Y1356-MET = complex of p-Y1234,Y1235,Y1349,Y1356-MET (Met), HGF dimer
  p-Y1234,Y1235,Y1349,Y1356-MET (Met): with O4'-phospho-L-tyrosine at 1234, O4'-phospho-L-tyrosine at 1235, O4'-phospho-L-tyrosine at 1349, O4'-phospho-L-tyrosine at 1356
  HGF dimer = complex of HGF(32-494), HGF(495-728)
  HGF:p-4Y-MET dimer:GAB1 = complex of HGF:p-Y1234,Y1235,Y1349,Y1356-MET dimer, GAB1
PMID: 10871282, 12766170
Follows, from another pathway: MET dimers autophosphorylate (in MET Receptor Activation)
Next: step 3

Step 2. Activated MET binds GAB1 and GRB2
Inputs: HGF:p-Y1234,Y1235,Y1349,Y1356-MET dimer [plasma membrane] + GRB2-1 [cytosol] + GAB1 [cytosol]
Outputs: HGF:p-4Y-MET dimer:GRB2-1:GAB1 [plasma membrane]
Where:
  HGF:p-4Y-MET dimer:GRB2-1:GAB1 = complex of HGF:p-Y1234,Y1235,Y1349,Y1356-MET dimer, GRB2-1, GAB1
PMID: 8906793, 10871282, 12766170
Follows, from another pathway: MET dimers autophosphorylate (in MET Receptor Activation)
Next: step 3

Step 3. MET phosphorylates GAB1
Inputs: ATP [cytosol] + HGF:p-4Y-MET dimer:GAB1,HGF:p-4Y-MET dimer:GRB2:GAB1 [plasma membrane]
Outputs: HGF:p-4Y-MET:p-5Y-GAB1, HGF:p-4Y-MET:GRB2-1:p-5Y-GAB1 [plasma membrane] + ADP [cytosol]
Catalyst: HGF:p-4Y-MET dimer:GAB1,HGF:p-4Y-MET dimer:GRB2:GAB1 [plasma membrane], protein tyrosine kinase activity (active unit: HGF:p-Y1234,Y1235,Y1349,Y1356-MET dimer) (EC 2.7.10.2)
Where:
  HGF:p-4Y-MET dimer:GAB1,HGF:p-4Y-MET dimer:GRB2:GAB1 = any of HGF:p-4Y-MET dimer:GAB1, HGF:p-4Y-MET dimer:GRB2-1:GAB1
  HGF:p-4Y-MET:p-5Y-GAB1, HGF:p-4Y-MET:GRB2-1:p-5Y-GAB1 = any of HGF:p-4Y-MET dimer:GRB2-1:p-5Y-GAB1, HGF:p-4Y-MET dimer:p-5Y-GAB1
  HGF:p-4Y-MET dimer:GRB2-1:p-5Y-GAB1 = complex of HGF:p-Y1234,Y1235,Y1349,Y1356-MET dimer, GRB2-1, phospho-Gab1 {O4'-phospho-L-tyrosine at 627, O4'-phospho-L-tyrosine at 659, O4'-phospho-L-tyrosine at 447, O4'-phospho-L-tyrosine at 472, O4'-phospho-L-tyrosine at 589}
  HGF:p-4Y-MET dimer:p-5Y-GAB1 = complex of HGF:p-Y1234,Y1235,Y1349,Y1356-MET dimer, phospho-Gab1 {O4'-phospho-L-tyrosine at 627, O4'-phospho-L-tyrosine at 659, O4'-phospho-L-tyrosine at 447, O4'-phospho-L-tyrosine at 472, O4'-phospho-L-tyrosine at 589}
PMID: 19881549, 10871282
Next: step 4
Leads on, in another pathway, to: GAB1 recruits CRK,CRKL to MET (in MET activates RAP1 and RAC1); GAB1 binds PTPN11 (in MET activates PTPN11)

Step 4. Phosphorylated GAB1 recruits PI3K to MET
Inputs: PIK3CA:PIK3R1 [cytosol] + HGF:p-4Y-MET:p-5Y-GAB1, HGF:p-4Y-MET:GRB2-1:p-5Y-GAB1 [plasma membrane]
Outputs: HGF:p-4Y-MET:p-5Y-GAB1, HGF:p-4Y-MET:GRB2-1:p-5Y-GAB1:PI3K [plasma membrane]
Where:
  PIK3CA:PIK3R1 = complex of PIK3R1, PIK3CA
  HGF:p-4Y-MET:p-5Y-GAB1, HGF:p-4Y-MET:GRB2-1:p-5Y-GAB1:PI3K = complex of PIK3CA:PIK3R1, HGF:p-4Y-MET:p-5Y-GAB1, HGF:p-4Y-MET:GRB2-1:p-5Y-GAB1
PMID: 10648629, 10871282
Next: step 5

Step 5. MET bound PI3K generates PIP3
Inputs: ATP [cytosol] + PIP2 [plasma membrane]
Outputs: PIP3 [plasma membrane] + ADP [cytosol]
Catalyst: HGF:p-4Y-MET:p-5Y-GAB1, HGF:p-4Y-MET:GRB2-1:p-5Y-GAB1:PI3K [plasma membrane], 1-phosphatidylinositol-4,5-bisphosphate 3-kinase activity (active unit: PIK3CA:PIK3R1) (EC 2.7.1.153)
Where:
  PIP2 = 1-phosphatidyl-1D-myo-inositol 4,5-bisphosphate(5-)
  PIP3 = 1-phosphatidyl-1D-myo-inositol 3,4,5-trisphosphate(7-)
PMID: 10648629, 10871282

Members (6): Gab1, Grb2, Hgf, Met, Pik3ca, Pik3r1